Pathway: Amino sugar and nucleotide sugar metabolism - Candidatus Nanopelagicus abundans
KEGG pathway nab00520
Organism: Candidatus Nanopelagicus abundans (Prokaryotes > Bacteria > Actinomycetota > Nanopelagicus)
Derived from the reference map by orthology, which does not show that the pathway is active here.
Only part of this genome's gene assignments is listed here.
Class: Metabolism > Glycan biosynthesis and metabolism

## GDP-Man biosynthesis, Fru-6P => GDP-Man (module M01000, complete in this genome)
Step 1: D-Fructose 6-phosphate <=> D-Mannose 6-phosphate. Reaction R00772.
Step 2: D-Mannose 6-phosphate <=> D-Mannose 1-phosphate (R01818, EC 5.4.2.8). Catalysed by phosphomannomutase: B1sIIB91_00920.
Step 3: D-Mannose 1-phosphate <=> GDP-mannose. GTP + D-Mannose 1-phosphate <=> Diphosphate + GDP-mannose (R00885, EC 2.7.7.13). Catalysed by mannose-1-phosphate guanylyltransferase: B1sIIB91_01070.

## Further reactions
  alpha-D-Glucose 6-phosphate <=> beta-D-Fructose 6-phosphate (R02740, EC 5.3.1.9). Catalysed by glucose-6-phosphate isomerase: B1sIIB91_03280.
  alpha-D-Glucose 6-phosphate <=> D-Fructose 6-phosphate (R13199, EC 5.3.1.9). Catalysed by glucose-6-phosphate isomerase: B1sIIB91_03280.

## Modules complete in this genome
  GDP-Man biosynthesis, Fru-6P => GDP-Man (M01000)
